A pathway in Bos taurus.

Steps of the pathway (the order is not curated; it follows the arrows of the diagram):
1. PRMT5 is linked to SKI
2. SKI is linked to Sav
3. SKI is linked to LATS2
4. Sav is linked to SKIL
5. SKIL is linked to ING2
6. SKIL is linked to LATS1
7. SKIL is linked to MECP2
8. SKIL is linked to STK3
9. LATS2 is linked to SKIL
10. HDAC1 is linked to SKI
11. HDAC3 is linked to SKI
12. SATB2 is linked to SKI
13. NF1 is linked to SKI
14. MERTK is linked to SKI
15. (TEAD1, TEAD2, TEAD3, TEAD4) is linked to SKI
16. Mob is linked to SKI
17. SIN3A is linked to SKIL

Gene products (18): TEAD1, TEAD2, TEAD3, TEAD4, LATS1, LATS2, SKIL, MECP2, SATB2, MERTK, NF1, ING2, SKI, HDAC1, PRMT5, HDAC3, STK3, SIN3A

Pathway name: Transcription co-factors SKI and SKIL protein partners
Bos taurus pathway, WikiPathways WP4533
This pathway was inferred from Homo sapiens pathway WP4533.gpml (WP4533_r103380) with a 90.0% conversion rate.
Classified as: transcription pathway

Several proteins are partners of SKI and / or SKIL. The interacting domains are often not identified.

References:
- Tecalco-Cruz AC et al. (2018) Transcriptional cofactors Ski and SnoN are major regulators of the TGF-β/Smad signaling pathway in health and disease. Signal Transduct Target Ther. PMID 29892481